Menaquinone biosynthesis in Deinococcus arcticus

Class: Quinol/quinone metabolism. Proteins placed by automatic annotation (unreviewed entries).

Sub-pathway: menaquinol from 1,4-dihydroxy-2-naphthoate
Step 2 of 2: demethylmenaquinone methyltransferase (EC 2.1.1.163). Genes: menG (C8263_11350, A0A2T3W723)
  a 2-demethylmenaquinol + S-adenosyl-L-methionine = a menaquinol + S-adenosyl-L-homocysteine + H(+) [RHEA:42640]

Not placed at a step:
Member: futalosine hydrolase (EC 3.2.2.26). Genes: mqnB (C8263_17640, A0A2T3W3P3)
  futalosine + H2O = dehypoxanthine futalosine + hypoxanthine [RHEA:25904]
Member: aminodeoxyfutalosine synthase (EC 2.5.1.120). Genes: mqnE (C8263_05330, A0A2T3WA55)
  3-[(1-carboxyvinyl)-oxy]benzoate + S-adenosyl-L-methionine + H2O = 6-amino-6-deoxyfutalosine + hydrogencarbonate + L-methionine + H(+) [RHEA:33075]
Member: cyclic dehypoxanthinyl futalosine synthase (EC 1.21.98.1). Genes: mqnC (C8263_09010, A0A2T3W8G0)
  dehypoxanthine futalosine + S-adenosyl-L-methionine = cyclic dehypoxanthinylfutalosinate + 5'-deoxyadenosine + L-methionine + H(+) [RHEA:33083]
Member: 5,8-dihydroxy-2-naphthoate synthase (EC 4.1.99.29). Genes: mqnD (C8263_08660, A0A2T3W8I6)
  cyclic dehypoxanthinylfutalosinate = 1,4-dihydroxy-6-naphthoate + dihydroxyacetone [RHEA:33087]
Member: chorismate dehydratase (EC 4.2.1.151). Genes: mqnA (C8263_05345, A0A2T3WA10)
  chorismate = 3-[(1-carboxyvinyl)-oxy]benzoate + H2O [RHEA:40051]
Other members. Genes: menC (C8263_17245, A0A2T3W3V0)
